Clusters of the STRING functional association network
Organism: Varibaculum timonense

Mixed, incl. Aldonate transmembrane transport, and PucR C-terminal helix-turn-helix domain: GCA_900169515_01585; GCA_900169515_01586; GCA_900169515_01587; GCA_900169515_01588; GCA_900169515_01589
Mixed, incl. Na+/H+ antiporter family, and Penicillin and cephalosporin biosynthesis: GCA_900169515_01493; GCA_900169515_01494; GCA_900169515_01495; GCA_900169515_01497; GCA_900169515_01498; GCA_900169515_01499
Mostly uncharacterized, incl. Domain of unknown function (DUF5058), and Folic acid catabolic process: GCA_900169515_00250; GCA_900169515_00251; GCA_900169515_00252; GCA_900169515_00527; GCA_900169515_00528; GCA_900169515_00529; GCA_900169515_00530; GCA_900169515_00531; GCA_900169515_01372; GCA_900169515_01373; GCA_900169515_01374; GCA_900169515_01375; GCA_900169515_01376; GCA_900169515_01877; GCA_900169515_01878; GCA_900169515_01879; GCA_900169515_01880; GCA_900169515_01881; GCA_900169515_02054; GCA_900169515_02055; GCA_900169515_02056; GCA_900169515_02057; GCA_900169515_02058
Mixed, incl. Domain of unknown function (DUF5058), and Folic acid catabolic process: GCA_900169515_00527; GCA_900169515_00528; GCA_900169515_00529; GCA_900169515_00530; GCA_900169515_00531; GCA_900169515_01372; GCA_900169515_01373; GCA_900169515_01374; GCA_900169515_01375; GCA_900169515_01376; GCA_900169515_01877; GCA_900169515_01878; GCA_900169515_01879; GCA_900169515_01880; GCA_900169515_01881
Mixed, incl. Propionate catabolism activator, and Domain of unknown function (DUF5058): GCA_900169515_00527; GCA_900169515_00528; GCA_900169515_00529; GCA_900169515_00530; GCA_900169515_00531; GCA_900169515_01372; GCA_900169515_01373; GCA_900169515_01374; GCA_900169515_01375; GCA_900169515_01376
Mixed, incl. Domain of unknown function (DUF5058), and Folic acid catabolic process: GCA_900169515_00527; GCA_900169515_00528; GCA_900169515_00529; GCA_900169515_00530; GCA_900169515_00531
Mixed, incl. Propionate catabolism activator, and Secondary active monocarboxylate transmembrane transporter activity: GCA_900169515_01372; GCA_900169515_01373; GCA_900169515_01374; GCA_900169515_01375; GCA_900169515_01376
Mixed, incl. Domain of unknown function (DUF5058), and Methyltransferase domain: GCA_900169515_01877; GCA_900169515_01878; GCA_900169515_01879; GCA_900169515_01880; GCA_900169515_01881
Mixed, incl. Methyltransferase domain, and Response to starvation: GCA_900169515_02054; GCA_900169515_02055; GCA_900169515_02056; GCA_900169515_02057; GCA_900169515_02058
Mixed, incl. Membrane dipeptidase (Peptidase family M19), and Phenylalanine, tyrosine and tryptophan biosynthesis: GCA_900169515_00400; GCA_900169515_00990; GCA_900169515_00991; GCA_900169515_00992; GCA_900169515_02664; GCA_900169515_02665; GCA_900169515_02666
UvrB/uvrC motif, and Cellular modified amino acid biosynthetic process: GCA_900169515_00670; GCA_900169515_00671; GCA_900169515_00672; GCA_900169515_00673; GCA_900169515_00674
Mixed, incl. Sigma-70, region 4, and Domain of unknown function (DUF4179): GCA_900169515_01932; GCA_900169515_01933; GCA_900169515_01934; GCA_900169515_01966; GCA_900169515_01967; GCA_900169515_01968; GCA_900169515_01969; GCA_900169515_01970; GCA_900169515_01971; GCA_900169515_01972; GCA_900169515_01973; GCA_900169515_02043; GCA_900169515_02045; GCA_900169515_02046; GCA_900169515_02047; GCA_900169515_02048; GCA_900169515_02049
Mixed, incl. Domain of unknown function (DUF4179), and Sigma-70, region 4: GCA_900169515_01966; GCA_900169515_01967; GCA_900169515_01968; GCA_900169515_01969; GCA_900169515_01970; GCA_900169515_01971; GCA_900169515_01972; GCA_900169515_01973
Mixed, incl. Pyridoxal-phosphate dependent enzyme, and Sigma-70, region 4: GCA_900169515_02045; GCA_900169515_02046; GCA_900169515_02047; GCA_900169515_02048; GCA_900169515_02049
Mixed, incl. PAS domain, and Secondary active transmembrane transporter activity: GCA_900169515_00467; GCA_900169515_00550; GCA_900169515_00551; GCA_900169515_00552; GCA_900169515_00553; GCA_900169515_00906; GCA_900169515_00940; GCA_900169515_00941; GCA_900169515_00942; GCA_900169515_00943; GCA_900169515_01163; GCA_900169515_01167; GCA_900169515_01199; GCA_900169515_01200; GCA_900169515_01270; GCA_900169515_01578; GCA_900169515_01636; GCA_900169515_01637; GCA_900169515_01889; GCA_900169515_01890; GCA_900169515_01891; GCA_900169515_01892; GCA_900169515_01921; GCA_900169515_01922; GCA_900169515_01943; GCA_900169515_01997; GCA_900169515_01998; GCA_900169515_02000; GCA_900169515_02001; GCA_900169515_02002; GCA_900169515_02003; GCA_900169515_02004; GCA_900169515_02005; GCA_900169515_02008; GCA_900169515_02009; GCA_900169515_02044; GCA_900169515_02216; GCA_900169515_02217; GCA_900169515_02218; GCA_900169515_02219; GCA_900169515_02526; GCA_900169515_02559; GCA_900169515_02669; GCA_900169515_02670; GCA_900169515_02672; GCA_900169515_02673; GCA_900169515_02674; GCA_900169515_02675; GCA_900169515_02676
Mixed, incl. PAS domain, and Secondary active transmembrane transporter activity: GCA_900169515_00467; GCA_900169515_00550; GCA_900169515_00551; GCA_900169515_00552; GCA_900169515_00553; GCA_900169515_00906; GCA_900169515_00940; GCA_900169515_00941; GCA_900169515_00942; GCA_900169515_00943; GCA_900169515_01163; GCA_900169515_01167; GCA_900169515_01199; GCA_900169515_01200; GCA_900169515_01270; GCA_900169515_01578; GCA_900169515_01636; GCA_900169515_01637; GCA_900169515_01889; GCA_900169515_01890; GCA_900169515_01891; GCA_900169515_01892; GCA_900169515_01921; GCA_900169515_01922; GCA_900169515_01943; GCA_900169515_02044; GCA_900169515_02216; GCA_900169515_02217; GCA_900169515_02218; GCA_900169515_02219; GCA_900169515_02669; GCA_900169515_02670; GCA_900169515_02672; GCA_900169515_02673; GCA_900169515_02674; GCA_900169515_02675; GCA_900169515_02676
Mixed, incl. PAS domain, and Antiporter activity: GCA_900169515_00467; GCA_900169515_00550; GCA_900169515_00551; GCA_900169515_00552; GCA_900169515_00553; GCA_900169515_00906; GCA_900169515_00943; GCA_900169515_01578; GCA_900169515_01889; GCA_900169515_01890; GCA_900169515_01891; GCA_900169515_01892; GCA_900169515_01921; GCA_900169515_01922; GCA_900169515_02044; GCA_900169515_02216; GCA_900169515_02217; GCA_900169515_02218; GCA_900169515_02219
Mixed, incl. PAS domain, and Amino-acid transport: GCA_900169515_00467; GCA_900169515_00906; GCA_900169515_00943; GCA_900169515_01578; GCA_900169515_01889; GCA_900169515_01890; GCA_900169515_01891; GCA_900169515_01892; GCA_900169515_01921; GCA_900169515_01922; GCA_900169515_02044
Mixed, incl. Propionate catabolism activator, and Ribonuclease R winged-helix domain: GCA_900169515_00467; GCA_900169515_00906; GCA_900169515_00943; GCA_900169515_01578; GCA_900169515_02044
Mixed, incl. MatE, and C4-dicarboxylate anaerobic carrier: GCA_900169515_00550; GCA_900169515_00551; GCA_900169515_00552; GCA_900169515_00553; GCA_900169515_02216; GCA_900169515_02217; GCA_900169515_02218; GCA_900169515_02219
Mixed, incl. Sodium:neurotransmitter symporter family, and Purine catabolism regulatory protein-like family: GCA_900169515_01163; GCA_900169515_01167; GCA_900169515_01199; GCA_900169515_01200; GCA_900169515_01270; GCA_900169515_01636; GCA_900169515_01637; GCA_900169515_01943; GCA_900169515_02669; GCA_900169515_02670; GCA_900169515_02672; GCA_900169515_02673; GCA_900169515_02674; GCA_900169515_02675; GCA_900169515_02676
Purine catabolism regulatory protein-like family, and Asparaginase activity: GCA_900169515_01270; GCA_900169515_02673; GCA_900169515_02674; GCA_900169515_02675; GCA_900169515_02676
RNA degradation, and RNA 3-end processing: GCA_900169515_00162; GCA_900169515_00819; GCA_900169515_00932; GCA_900169515_02087; GCA_900169515_02465; GCA_900169515_02468; GCA_900169515_02469; GCA_900169515_02470; GCA_900169515_02491; GCA_900169515_02510; GCA_900169515_02603
Mixed, incl. Sodium:neurotransmitter symporter family, and Tyrosine phenol-lyase activity: GCA_900169515_01163; GCA_900169515_01167; GCA_900169515_01199; GCA_900169515_01200; GCA_900169515_01636; GCA_900169515_01637
RNA degradation: GCA_900169515_00162; GCA_900169515_00819; GCA_900169515_00932; GCA_900169515_02491; GCA_900169515_02510
Mostly uncharacterized, incl. Na+/Pi-cotransporter, and Cysteine catabolic process: GCA_900169515_01997; GCA_900169515_01998; GCA_900169515_02000; GCA_900169515_02001; GCA_900169515_02002; GCA_900169515_02003; GCA_900169515_02004; GCA_900169515_02005; GCA_900169515_02008; GCA_900169515_02009; GCA_900169515_02526; GCA_900169515_02559
Mixed, incl. Na+/Pi-cotransporter, and Cysteine catabolic process: GCA_900169515_02000; GCA_900169515_02001; GCA_900169515_02002; GCA_900169515_02003; GCA_900169515_02004; GCA_900169515_02005
Mixed, incl. Bacterial regulatory helix-turn-helix protein, lysR family, and YibE/F-like protein: GCA_900169515_00114; GCA_900169515_00115; GCA_900169515_00116; GCA_900169515_00117; GCA_900169515_00254; GCA_900169515_00255; GCA_900169515_00524; GCA_900169515_00525; GCA_900169515_00579; GCA_900169515_00580; GCA_900169515_00612; GCA_900169515_00667; GCA_900169515_00668; GCA_900169515_01257; GCA_900169515_01259; GCA_900169515_01876; GCA_900169515_02210; GCA_900169515_02211; GCA_900169515_02212; GCA_900169515_02213
Mixed, incl. Bacterial regulatory helix-turn-helix protein, lysR family, and YibE/F-like protein: GCA_900169515_00114; GCA_900169515_00115; GCA_900169515_00116; GCA_900169515_00117; GCA_900169515_00524; GCA_900169515_00525; GCA_900169515_00667; GCA_900169515_00668; GCA_900169515_01257; GCA_900169515_01259; GCA_900169515_01876
Mixed, incl. Bacterial regulatory helix-turn-helix protein, lysR family, and YibE/F-like protein: GCA_900169515_00114; GCA_900169515_00115; GCA_900169515_00116; GCA_900169515_00117; GCA_900169515_00524; GCA_900169515_00525
Bacterial regulatory helix-turn-helix protein, lysR family, and Uncharacterised 5xTM membrane BCR, YitT family COG1284: GCA_900169515_00667; GCA_900169515_00668; GCA_900169515_01257; GCA_900169515_01259; GCA_900169515_01876
Mixed, incl. impB/mucB/samB family, and Aminopeptidase: GCA_900169515_00579; GCA_900169515_00580; GCA_900169515_02210; GCA_900169515_02211; GCA_900169515_02212; GCA_900169515_02213
Mixed, incl. C5-Branched dibasic acid metabolism, and Helix_turn_helix gluconate operon transcriptional repressor: GCA_900169515_00194; GCA_900169515_00195; GCA_900169515_00196; GCA_900169515_00197; GCA_900169515_00200; GCA_900169515_00201; GCA_900169515_00203; GCA_900169515_00206; GCA_900169515_00212; GCA_900169515_00430; GCA_900169515_00431; GCA_900169515_00440; GCA_900169515_00441; GCA_900169515_00442; GCA_900169515_00443; GCA_900169515_00444; GCA_900169515_00445; GCA_900169515_00446; GCA_900169515_00447; GCA_900169515_00448; GCA_900169515_00451; GCA_900169515_00455; GCA_900169515_00456; GCA_900169515_00459; GCA_900169515_00460; GCA_900169515_00461; GCA_900169515_00462; GCA_900169515_00463; GCA_900169515_00464; GCA_900169515_00465; GCA_900169515_00466; GCA_900169515_00468; GCA_900169515_00469; GCA_900169515_01546; GCA_900169515_01573; GCA_900169515_01638
Mixed, incl. Benzoate degradation, and This entry represents the C-terminal ligand binding domain of many members of the GntR family. This domain probably binds to a range of effector molecules that regulate the transcription of genes through the action of the N-terminal DNA-binding ...: GCA_900169515_00440; GCA_900169515_00441; GCA_900169515_00442; GCA_900169515_00443; GCA_900169515_00444; GCA_900169515_00445; GCA_900169515_00446; GCA_900169515_00447; GCA_900169515_00448; GCA_900169515_00451; GCA_900169515_00455; GCA_900169515_00456; GCA_900169515_00459; GCA_900169515_00466; GCA_900169515_00468; GCA_900169515_00469; GCA_900169515_01546; GCA_900169515_01573; GCA_900169515_01638
This entry represents the C-terminal ligand binding domain of many members of the GntR family. This domain probably binds to a range of effector molecules that regulate the transcription of genes through the action of the N-terminal DNA-binding ..., and Benzoate degradation: GCA_900169515_00447; GCA_900169515_00448; GCA_900169515_00451; GCA_900169515_00455; GCA_900169515_00456; GCA_900169515_00459; GCA_900169515_00466; GCA_900169515_00468; GCA_900169515_00469; GCA_900169515_01573; GCA_900169515_01638
Benzoate degradation: GCA_900169515_00447; GCA_900169515_00455; GCA_900169515_00456; GCA_900169515_00468; GCA_900169515_00469
Mixed, incl. Response to host, and Bacterial transcriptional regulator: GCA_900169515_00440; GCA_900169515_00441; GCA_900169515_00442; GCA_900169515_00443; GCA_900169515_01546
Mixed, incl. Alkylthioltransferase activity, and Cys/Met metabolism PLP-dependent enzyme: GCA_900169515_02465; GCA_900169515_02468; GCA_900169515_02469; GCA_900169515_02470; GCA_900169515_02603
Mixed, incl. C5-Branched dibasic acid metabolism, and Oxo-acid-lyase activity: GCA_900169515_00194; GCA_900169515_00195; GCA_900169515_00196; GCA_900169515_00197; GCA_900169515_00200; GCA_900169515_00201; GCA_900169515_00203; GCA_900169515_00430; GCA_900169515_00431; GCA_900169515_00462; GCA_900169515_00463; GCA_900169515_00464; GCA_900169515_00465
Mixed, incl. Oxo-acid-lyase activity, and Acid-thiol ligase activity: GCA_900169515_00430; GCA_900169515_00431; GCA_900169515_00462; GCA_900169515_00463; GCA_900169515_00464; GCA_900169515_00465
